One subsystem of AGORA2 Anaerotignum propionicum DSM 1682, a genome-scale metabolic model of Anaerotignum propionicum DSM 1682, version 2.01: 9 reactions and 7 genes.

1. Acetyl Coenzyme A C-Acetyltransferase, EC 2.3.1.9
   2 Acetyl-CoA ⇌ Acetoacetyl-CoA + CoA  (cytosol)

2. anthranilate synthase, EC 4.1.3.27
   chorismate + L-glutamine → anthranilate + L-glutamate + H+ + Pyruvate  (cytosol)
   Genes: CPRO_RS12500 and CPRO_RS12495

3. anthranilate phosphoribosyltransferase, EC 2.4.2.18
   anthranilate + 5-Phospho-alpha-D-ribose 1-diphosphate → Diphosphate + N-(5-Phospho-D-ribosyl)anthranilate  (cytosol)
   Genes: CPRO_RS12490

4. phosphoribosylanthranilate isomerase, EC 5.3.1.24
   N-(5-Phospho-D-ribosyl)anthranilate ⇌ 1-(2-Carboxyphenylamino)-1-deoxy-D-ribulose 5-phosphate  (cytosol)
   Genes: CPRO_RS12480

5. indole-3-glycerol-phosphate synthase, EC 4.1.1.48
   1-(2-Carboxyphenylamino)-1-deoxy-D-ribulose 5-phosphate + H+ → C-(3-Indolyl)-glycerol 3-phosphate + CO2 + H2O  (cytosol)
   Genes: CPRO_RS12485

6. tryptophan synthase (indoleglycerol phosphate), EC 4.2.1.20
   C-(3-Indolyl)-glycerol 3-phosphate + L-serine → Glyceraldehyde 3-phosphate + H2O + L-tryptophan  (cytosol)
   Genes: CPRO_RS12475 and CPRO_RS12470

7. (1S,2R)-1-C-(indol-3-yl)glycerol 3-phosphate, EC 4.2.1.20
   C-(3-Indolyl)-glycerol 3-phosphate ⇌ Glyceraldehyde 3-phosphate + Indole  (cytosol)
   Genes: CPRO_RS12470 and CPRO_RS12475

8. tryptophan synthase (indole), EC 4.2.1.122, 4.2.1.20
   Indole + L-serine → H2O + L-tryptophan  (cytosol)
   Genes: CPRO_RS12470 and CPRO_RS12475

9. anthranilate synthase 2, EC 4.1.3.27
   chorismate + Ammonium → anthranilate + H2O + H+ + Pyruvate  (cytosol)
   Genes: CPRO_RS12495 and CPRO_RS12500

Subsystem: Tryptophan metabolism